Glycerolipid metabolism - Bacteroides parvus
KEGG pathway bhum00561
Organism: Bacteroides parvus (Prokaryotes > Bacteria > Bacteroidota > Bacteroides)
Genes are placed on KEGG's reference pathway by orthology. The organism may not use every step.
Class: Metabolism > Lipid metabolism

## Reactions
1-Acyl-sn-glycerol 3-phosphate => Phosphatidate. Phosphatidate + CoA <=> 1-Acyl-sn-glycerol 3-phosphate + Acyl-CoA (R02241, EC 2.3.1.51). Catalysed by 1-acyl-sn-glycerol-3-phosphate acyltransferase: JXR92_009780.
1,2-Diacyl-sn-glycerol => Phosphatidate. ATP + 1,2-Diacyl-sn-glycerol <=> ADP + Phosphatidate (R02240, EC 2.7.1.107). Catalysed by diacylglycerol kinase (ATP): JXR92_013560.
Diglucosyldiacylglycerol => Glycerophosphoglycoglycerolipid. Phosphatidylglycerol + Diglucosyldiacylglycerol <=> 1,2-Diacyl-sn-glycerol + Glycerophosphoglycoglycerolipid (R05081, EC 2.7.8.20). Catalysed by lipoteichoic acid synthase: JXR92_005075.
Digalactosyl-diacylglycerol => 1,2-Diacyl-3-beta-D-galactosyl-sn-glycerol. Digalactosyl-diacylglycerol + H2O <=> 1,2-Diacyl-3-beta-D-galactosyl-sn-glycerol + D-Galactose (R04470, EC 3.2.1.22). Catalysed by alpha-galactosidase: JXR92_000490, JXR92_009890, JXR92_009905, JXR92_010740, JXR92_011590.
alpha-Kojibiosyldiacylglycerol => Glycerophosphoglycoglycerolipid. Phosphatidylglycerol + alpha-Kojibiosyldiacylglycerol <=> 1,2-Diacyl-sn-glycerol + Glycerophosphoglycoglycerolipid (R10849, EC 2.7.8.20). Catalysed by lipoteichoic acid synthase: JXR92_005075.
D-Glycerate => 2-Phospho-D-glycerate. D-Glycerate + ATP <=> 2-Phospho-D-glycerate + ADP (R08572, EC 2.7.1.165). Catalysed by glycerate 2-kinase: JXR92_010810.
